# Novobiocin biosynthesis - Thermoplasma volcanium
KEGG pathway tvo00401
Organism: Thermoplasma volcanium (Prokaryotes > Archaea > Thermoplasmatota > Thermoplasma)
Projected from a reference pathway through KEGG orthologs, so not all of it need apply to this organism.
Class: Metabolism > Biosynthesis of other secondary metabolites

Reactions
L-Tyrosine <=> 3-(4-Hydroxyphenyl)pyruvate. L-Tyrosine + 2-Oxoglutarate <=> 3-(4-Hydroxyphenyl)pyruvate + L-Glutamate (R00734, EC 2.6.1.1, 2.6.1.9). Catalysed by aspartate aminotransferase: TVG0882679, TVG1059341; histidinol-phosphate aminotransferase: TVG0077159.
